O-Antigen nucleotide sugar biosynthesis - Sulfurovum lithotrophicum
KEGG pathway slh00541
Organism: Sulfurovum lithotrophicum (Prokaryotes > Bacteria > Campylobacterota > Sulfurovum)
Derived from the reference map by orthology, which does not show that the pathway is active here.
Class: Metabolism > Glycan biosynthesis and metabolism

ADP-LDmanHep biosynthesis, sedoheptulose-7P => ADP-LDmanHep (module M00064, complete in this genome)
1) Sedoheptulose 7-phosphate <=> D-glycero-beta-D-manno-Heptose 7-phosphate (R05645, EC 5.3.1.28). Catalysed by D-sedoheptulose 7-phosphate isomerase: YH65_02265.
2) D-glycero-beta-D-manno-Heptose 7-phosphate => D-glycero-beta-D-manno-Heptose 1,7-bisphosphate. ATP + D-glycero-beta-D-manno-Heptose 7-phosphate <=> ADP + D-glycero-beta-D-manno-Heptose 1,7-bisphosphate (R05646, EC 2.7.1.167). Catalysed by D-beta-D-heptose 7-phosphate kinase / D-beta-D-heptose 1-phosphate adenosyltransferase: YH65_02275.
3) D-glycero-beta-D-manno-Heptose 1,7-bisphosphate => D-glycero-beta-D-manno-Heptose 1-phosphate. D-glycero-beta-D-manno-Heptose 1,7-bisphosphate + H2O <=> D-glycero-beta-D-manno-Heptose 1-phosphate + Orthophosphate (R05647, EC 3.1.3.82). Catalysed by D-glycero-D-manno-heptose 1,7-bisphosphate phosphatase: YH65_02285.
4) D-glycero-beta-D-manno-Heptose 1-phosphate => ADP-D-glycero-beta-D-manno-heptose. ATP + D-glycero-beta-D-manno-Heptose 1-phosphate <=> Diphosphate + ADP-D-glycero-beta-D-manno-heptose (R05644, EC 2.7.7.70). Catalysed by D-beta-D-heptose 7-phosphate kinase / D-beta-D-heptose 1-phosphate adenosyltransferase: YH65_02275.
5) ADP-D-glycero-beta-D-manno-heptose <=> ADP-L-glycero-beta-D-manno-heptose (R05176, EC 5.1.3.20). Catalysed by ADP-L-glycero-D-manno-heptose 6-epimerase: YH65_02280.

CMP-KDO biosynthesis, ribulose-5P => CMP-KDO (module M00063, complete in this genome)
1) D-Ribulose 5-phosphate <=> D-Arabinose 5-phosphate. D-Arabinose 5-phosphate <=> D-Ribulose 5-phosphate (R01530, EC 5.3.1.13). Catalysed by arabinose-5-phosphate isomerase: YH65_10845.
2) D-Arabinose 5-phosphate => 3-Deoxy-D-manno-octulosonate 8-phosphate. 3-Deoxy-D-manno-octulosonate 8-phosphate + Orthophosphate <=> Phosphoenolpyruvate + D-Arabinose 5-phosphate + H2O (R03254, EC 2.5.1.55). Catalysed by 2-dehydro-3-deoxyphosphooctonate aldolase (KDO 8-P synthase): YH65_02470.
3) 3-Deoxy-D-manno-octulosonate 8-phosphate => 3-Deoxy-D-manno-octulosonate. 3-Deoxy-D-manno-octulosonate 8-phosphate + H2O <=> 3-Deoxy-D-manno-octulosonate + Orthophosphate (R03350, EC 3.1.3.45). Catalysed by 3-deoxy-D-manno-octulosonate 8-phosphate phosphatase (KDO 8-P phosphatase): YH65_04685.
4) 3-Deoxy-D-manno-octulosonate => CMP-3-deoxy-D-manno-octulosonate. CTP + 3-Deoxy-D-manno-octulosonate <=> Diphosphate + CMP-3-deoxy-D-manno-octulosonate (R03351, EC 2.7.7.38). Catalysed by 3-deoxy-manno-octulosonate cytidylyltransferase (CMP-KDO synthetase): YH65_03610.

dTDP-L-Rha biosynthesis, Glc-1P => dTDP-L-Rha (module M00793, complete in this genome)
1) D-Glucose 1-phosphate => dTDP-glucose. dTTP + D-Glucose 1-phosphate <=> Diphosphate + dTDP-glucose (R02328, EC 2.7.7.24). Catalysed by glucose-1-phosphate thymidylyltransferase: YH65_01475.
2) dTDP-glucose => dTDP-4-oxo-6-deoxy-D-glucose. dTDP-glucose <=> dTDP-4-oxo-6-deoxy-D-glucose + H2O (R06513, EC 4.2.1.46). Catalysed by dTDP-glucose 4,6-dehydratase: YH65_01490.
3) dTDP-4-oxo-6-deoxy-D-glucose <=> dTDP-4-dehydro-beta-L-rhamnose (R06514, EC 5.1.3.13). Catalysed by dTDP-4-dehydrorhamnose 3,5-epimerase: YH65_01480.
4) dTDP-4-dehydro-beta-L-rhamnose => dTDP-L-rhamnose. dTDP-L-rhamnose + NADP+ <=> dTDP-4-dehydro-beta-L-rhamnose + NADPH + H+ (R02777, EC 1.1.1.133). Catalysed by dTDP-4-dehydrorhamnose reductase: YH65_01485.

GDP-L-Fuc biosynthesis, GDP-Man => GDP-L-Fuc (module M01016, complete in this genome)
1) GDP-mannose => GDP-4-dehydro-6-deoxy-D-mannose. GDP-mannose <=> GDP-4-dehydro-6-deoxy-D-mannose + H2O (R00888, EC 4.2.1.47). Catalysed by GDPmannose 4,6-dehydratase: YH65_02380, YH65_07120.
2) GDP-4-dehydro-6-deoxy-D-mannose => GDP-L-fucose. GDP-L-fucose + NADP+ <=> GDP-4-dehydro-6-deoxy-D-mannose + NADPH + H+ (R05692, EC 1.1.1.271). Catalysed by GDP-L-fucose synthase: YH65_02375, YH65_07115.

GDP-DDmanHep biosynthesis, sedoheptulose-7P => GDP-DDmanHep (module M01028, partly present)
1) Sedoheptulose 7-phosphate <=> D-glycero-alpha-D-manno-Heptose 7-phosphate (R09769, EC 5.3.1.28). Catalysed by D-sedoheptulose 7-phosphate isomerase: YH65_02265.
2) D-glycero-alpha-D-manno-Heptose 7-phosphate => D-glycero-alpha-D-manno-Heptose 1,7-bisphosphate. Reaction R09770. No gene is listed for this step.
3) D-glycero-alpha-D-manno-Heptose 1,7-bisphosphate => D-glycero-alpha-D-manno-Heptose 1-phosphate. D-glycero-alpha-D-manno-Heptose 1,7-bisphosphate + H2O <=> D-glycero-alpha-D-manno-Heptose 1-phosphate + Orthophosphate (R09771, EC 3.1.3.83). Catalysed by D-glycero-D-manno-heptose 1,7-bisphosphate phosphatase: YH65_02285.
4) D-glycero-alpha-D-manno-Heptose 1-phosphate => GDP-D-glycero-alpha-D-manno-heptose. Reaction R09772. No gene is listed for this step.

UDP-BacNAc4NAc biosynthesis, UDP-GlcNAc => UDP-BacNAc4NAc (module M01010, partly present)
1) UDP-N-acetyl-alpha-D-glucosamine => UDP-2-acetamido-4-dehydro-2,6-dideoxyglucose. UDP-N-acetyl-alpha-D-glucosamine <=> UDP-2-acetamido-4-dehydro-2,6-dideoxyglucose + H2O (R10266, EC 4.2.1.135). Catalysed by UDP-N-acetylglucosamine 4,6-dehydratase: YH65_07055.
2) UDP-2-acetamido-4-dehydro-2,6-dideoxyglucose => UDP-2-acetamido-4-amino-2,4,6-trideoxy-alpha-D-glucose. UDP-2-acetamido-4-amino-2,4,6-trideoxy-alpha-D-glucose + 2-Oxoglutarate <=> UDP-2-acetamido-4-dehydro-2,6-dideoxyglucose + L-Glutamate (R04529, EC 2.6.1.34). Catalysed by UDP-N-acetylbacillosamine transaminase: YH65_07060.
3) UDP-2-acetamido-4-amino-2,4,6-trideoxy-alpha-D-glucose => UDP-N,N'-diacetylbacillosamine. Reaction R10099. No gene is listed for this step.

Further reactions
  D-Mannose 1-phosphate <=> GDP-mannose. GTP + D-Mannose 1-phosphate <=> Diphosphate + GDP-mannose (R00885, EC 2.7.7.13). Catalysed by mannose-1-phosphate guanylyltransferase: YH65_02385, YH65_07125.
  D-Glucose 1-phosphate <=> UDP-glucose. UTP + D-Glucose 1-phosphate <=> Diphosphate + UDP-glucose (R00289, EC 2.7.7.9). Catalysed by UTP--glucose-1-phosphate uridylyltransferase: YH65_02390.
  N-Acetyl-alpha-D-glucosamine 1-phosphate => UDP-N-acetyl-alpha-D-glucosamine. UTP + N-Acetyl-alpha-D-glucosamine 1-phosphate <=> Diphosphate + UDP-N-acetyl-alpha-D-glucosamine (R00416, EC 2.7.7.23). Catalysed by bifunctional UDP-N-acetylglucosamine pyrophosphorylase / glucosamine-1-phosphate N-acetyltransferase: glmU (YH65_02900).

Modules complete in this genome
  CMP-KDO biosynthesis, ribulose-5P => CMP-KDO (M00063)
  ADP-LDmanHep biosynthesis, sedoheptulose-7P => ADP-LDmanHep (M00064)
  dTDP-L-Rha biosynthesis, Glc-1P => dTDP-L-Rha (M00793)
  GDP-L-Fuc biosynthesis, GDP-Man => GDP-L-Fuc (M01016)
